Organism: Nocardiopsis gilva YIM 90087. Proteins placed by automatic annotation (unreviewed entries).

Sub-pathway: L-homoserine from L-aspartate
Step 1 of 3: aspartate kinase (EC 2.7.2.4). Genes: CDO52_01575 (A0A223S0M5)
  L-aspartate + ATP = 4-phospho-L-aspartate + ADP [RHEA:23776]
Step 2 of 3: aspartate-semialdehyde dehydrogenase (EC 1.2.1.11). Genes: asd (CDO52_01570, A0A223S0N8)
  L-aspartate 4-semialdehyde + phosphate + NADP(+) = 4-phospho-L-aspartate + NADPH + H(+) [RHEA:24284]
Step 3 of 3: homoserine dehydrogenase (EC 1.1.1.3). Genes: CDO52_23215 (A0A223SB53)
  L-homoserine + NAD(+) = L-aspartate 4-semialdehyde + NADH + H(+) [RHEA:15757]
  L-homoserine + NADP(+) = L-aspartate 4-semialdehyde + NADPH + H(+) [RHEA:15761]

Sub-pathway: L-methionine from L-homocysteine (MetE route)
Step 1 of 1: 5-methyltetrahydropteroyltriglutamate--homocysteine S-methyltransferase (EC 2.1.1.14). Genes: metE (CDO52_19395, A0A223S983)
  5-methyltetrahydropteroyltri-L-glutamate + L-homocysteine = tetrahydropteroyltri-L-glutamate + L-methionine [RHEA:21196]

Sub-pathway: L-methionine from L-homocysteine (MetH route)
Step 1 of 1: methionine synthase (EC 2.1.1.13). Genes: metH (CDO52_14050, A0A223S6K0)
  (6S)-5-methyl-5,6,7,8-tetrahydrofolate + L-homocysteine = (6S)-5,6,7,8-tetrahydrofolate + L-methionine [RHEA:11172]

Pathway: L-methionine biosynthesis via de novo pathway (amino-acid biosynthesis) in Nocardiopsis gilva YIM 90087.
